Pathway: Naphthalene degradation - Periweissella cryptocerci
KEGG pathway wei00626
Organism: Periweissella cryptocerci (Prokaryotes > Bacteria > Bacilli > Periweissella)
Derived from the reference map by orthology, which does not show that the pathway is active here.
Only part of this genome's gene assignments is listed here.
Class: Metabolism > Xenobiotics biodegradation and metabolism

Reactions
* 1-Hydroxymethylnaphthalene => 1-Naphthaldehyde. 1-Hydroxymethylnaphthalene + NAD+ <=> 1-Naphthaldehyde + NADH + H+ (R06917, EC 1.1.1.1). Catalysed by acetaldehyde dehydrogenase / alcohol dehydrogenase: adhE (EQG49_09640); alcohol dehydrogenase, propanol-preferring: adhP (EQG49_08100).
* (2-Naphthyl)methanol => 2-Naphthaldehyde. (2-Naphthyl)methanol + NAD+ <=> 2-Naphthaldehyde + NADH + H+ (R06927, EC 1.1.1.1). Catalysed by acetaldehyde dehydrogenase / alcohol dehydrogenase: adhE; alcohol dehydrogenase, propanol-preferring: adhP.
